Butanoate metabolism in Brachyspira aalborgi PC3517II
Subsystem of AGORA2 Brachyspira aalborgi PC3517II, a genome-scale metabolic model of Brachyspira aalborgi PC3517II, version 2.01. It holds 4 reactions and 5 genes.

- crotonoyl-CoA(4-) + H+ + NADH ⇌ Butanoyl-CoA + NAD+ in the cytosol. acyl-CoA dehydrogenase (butanoyl-CoA) (EC 1.3.8.1), encoded by Brachyspira_aalborgi_PC3517II__.RAST.CDS.2498.
- Acetoacetate + Butanoyl-CoA ⇌ Acetoacetyl-CoA + Butyrate in the cytosol. butyrate---acetoacetate CoA-transferase (EC 2.8.3.9), encoded by Brachyspira_aalborgi_PC3517II__.RAST.CDS.1683 or Brachyspira_aalborgi_PC3517II__.RAST.CDS.1682.
- Acetoacetyl-CoA + H+ + NADPH → (S)-3-hydroxybutanoyl-CoA(4-) + NADP+ in the cytosol. acetoacetyl-CoA reductase reversible, encoded by Brachyspira_aalborgi_PC3517II__.RAST.CDS.1030.
- (R)-3-hydroxybutyrate + NAD+ ⇌ Acetoacetate + H+ + NADH in the cytosol. (R)-3-Hydroxybutanoate:NAD+ oxidoreductase (EC 1.1.1.30), encoded by Brachyspira_aalborgi_PC3517II__.RAST.CDS.1027.

Genes: Brachyspira_aalborgi_PC3517II__.RAST.CDS.2498, Brachyspira_aalborgi_PC3517II__.RAST.CDS.1683, Brachyspira_aalborgi_PC3517II__.RAST.CDS.1682, Brachyspira_aalborgi_PC3517II__.RAST.CDS.1027, Brachyspira_aalborgi_PC3517II__.RAST.CDS.1030